Leucine, isoleucine and valine metabolism
Mus musculus pathway, WikiPathways WP4686
This pathway was inferred from Homo sapiens pathway WP4686.gpml (WP4686_r139823) with a 92.0% conversion rate.
Classified as: 3-hydroxy-3-methylglutaryl-CoA lyase deficiency pathway; isoleucine metabolic pathway; methylmalonic acidemia pathway; isovaleric acidemia pathway; methylmalonic acidemia; 3-Methylcrotonyl-CoA carboxylase deficiency; propionic acidemia pathway; propionic acidemia; valine metabolic pathway; methylmalonate semialdehyde dehydrogenase deficiency pathway; leucine metabolic pathway; isobutyryl-CoA dehydrogenase deficiency pathway; isovaleric acidemia; malonic aciduria pathway; 3-methylglutaconic aciduria type 4; inherited metabolic disorder; maple syrup urine disease pathway; maple syrup urine disease

This pathway shows disorders related to leucine, isoleusine and valine metabolism. These three substrates are part of a group of chemicals called Branched-chain amino acids (BCAAs), which are essential nutrients and can be found in meat, dairy, and legumes. BCAAs stimulate the building of protein in muscle and possibly reduce muscle breakdown. Disorders resulting from an enzyme defect are highlighted in pink. 
This pathway was inspired by Chapter 7 of the book of Blau (ISBN 3642403360 (978-3642403361)).

How the pathway is wired (the order is not curated; it follows the arrows of the diagram):
1. L-Leucine leads to Leucine
2. L-Leucine is converted to 2-Oxoisocaproate + BCAA aminotransferase deficency (catalysed by (Bcat1, Aminotransferase, Bcat2))
3. 2-Oxoisocaproate leads to (2-Oxoisocaproate, 2-Hydroxyisocaproate)
4. 2-Oxoisocaproate is converted to Isovaleryl-CoA (catalysed by BCKDH (Bckdha {TPP}, Dbt, Dld, Bckdhb {TPP}); linked disease: Maple syrup urine disease; Maple syrup urine disease 1a; Maple syrup urine disease 1b; Maple syrup urine disease II; Rhea 25178)
5. Isovaleryl-CoA leads to (3-Hydroxyisovalerate, Isovalerylglycine, Isovaleryglucuronide, Isovaleric acid, 4-Hydroxyisovaleric acid, Isovalerylcarnitine)
6. Isovaleryl-CoA is converted to 3-Methylcrotonyl-CoA (catalysed by Ivd; linked disease: Isovaleric acidemia; Rhea 31064; Annotated with RHEA:31064 (uses FAD) iso RHEA:12277 (which uses flavoproteins, unlikely being used in this reaction). Rhea links out to correct Uniprot ID, however Uniprot only provides later Rhea-ID.)
7. 3-Methylcrotonyl-CoA leads to (3-Hydroxyisovalerate, 3-Methylcrotonylglycine, C5-Hydroxyacylcarnitine)
8. 3-Methylcrotonyl-CoA is converted to 3-Methyl-glutaconyl-CoA (catalysed by Biotin:Mccc1:Mccc2 complex; linked disease: Methylcrotonyl glycinuria; Rhea 13590)
9. 3-Methyl-glutaconyl-CoA is converted to (3-Methylglutarylcarnitine, 3-Hydroxyisovalerate, C5-Hydroxyacylcarnitine, 3-Methylglutarate, 3-Methylglutaconate)
10. 3-Methyl-glutaconyl-CoA is converted to 3-Hydroxy-3-methylglutaryl-CoA (catalysed by Auh; linked disease: Methylglutaconic aciduria type IV; Rhea 21538)
11. 3-Hydroxy-3-methylglutaryl-CoA leads to (3-Methylglutaconate, 3-Hydroxyisovalerate, 3-Methylglutarate, C5-Hydroxyacylcarnitine, 3-Hydroxy-3-methylglutarate, 3-Methylcrotonylglycine, 3-Hydroxyhexanoyl-carnitine)
12. 3-Hydroxy-3-methylglutaryl-CoA is converted to Acetoacetate + Acetyl-CoA (catalysed by Hmgcll1; linked disease: 3-Hydroxy-3- methylglutaric aciduria; Rhea 24405)
13. Acetoacetate leads to (3-Hydroxybutyrate, Ketone Bodies)
14. L-Isoleucine leads to Isoleucine
15. L-Isoleucine is converted to 2-Oxo-3-methylvalerate + alloisoleucine + BCAA aminotransferase deficency (catalysed by (Bcat1, Aminotransferase, Bcat2); Rhea 24802)
16. 2-Oxo-3-methylvalerate leads to (2-Oxo-3-methylvalerate, 2-Hydroxy-3-methylvalerate)
17. 2-Oxo-3-methylvalerate is converted to 2-Methylbutyryl-CoA (catalysed by BCKDH (Dbt, Dld, Bckdha {TPP}, Bckdhb {TPP}); linked disease: Maple syrup urine disease; Maple syrup urine disease 1a; Maple syrup urine disease 1b; Maple syrup urine disease II; No Rhea ID found)
18. 2-Methylbutyryl-CoA leads to (2-Methylbutyrylcarnitine, 2-Methylbutyrylglycine, 2-Ethylhydracrylic acid)
19. 2-Methylbutyryl-CoA is converted to Tiglyl-CoA (catalysed by Acadsb; linked disease: 2-Methylbutyryl- glycinuria; Rhea 31120)
20. Tiglyl-CoA leads to Tiglylglycine
21. Tiglyl-CoA is converted to 2-Methyl-3-hydroxy-butyryl-CoA (catalysed by Hydratase; Rhea 31121)
22. 2-Methyl-3-hydroxy-butyryl-CoA leads to (Tiglylglycine, 2-Methyl-3-hydroxybutyrate, Tiglylcarnitine, 2-Methyl-3-hydroxybutyryl-carnitine)
23. 2-Methyl-3-hydroxy-butyryl-CoA is converted to 2-Methylaceto-acetyl-CoA (catalysed by Hsd17b10; linked disease: 2-Methyl-3-hydroxy- butyryl-CoA dehydrogenase deficiency; Rhea 13282)
24. 2-Methylaceto-acetyl-CoA leads to (Tiglylgycine, 2-Methylacetoacetic acid, 2-Methyl-3-hydroxybutyrate, Tiglycarnitine, 2-Methyl-3-hydroxy-butyrylcarnitine)
25. 2-Methylaceto-acetyl-CoA is converted to Acetyl-CoA + Propionyl-CoA (catalysed by Acat1; linked disease: Alpha-methyl- acetoacetic aciduria; Rhea 30721)
26. L-Valine leads to Valine
27. L-Valine is converted to 2-Oxo-isovalerate + BCAA aminotransferase deficency (catalysed by (Bcat1, Aminotransferase, Bcat2); Rhea 22913)
28. 2-Oxo-isovalerate leads to (2-Oxoisovalerate, 2-Hydroxyisovalerate)
29. 2-Oxo-isovalerate is converted to Isobutyryl-CoA (catalysed by BCKDH (Dbt, Dld, Bckdha {TPP}, Bckdhb {TPP}); linked disease: Maple syrup urine disease; Maple syrup urine disease 1a; Maple syrup urine disease 1b; Maple syrup urine disease II; Rhea 13458)
30. Isobutyryl-CoA leads to (Isobutyrylcarnitine, Isobutyrylglycine)
31. Isobutyryl-CoA is converted to Methacrylyl-CoA + Isobutyryl-CoA dehydrogensae deficency (catalysed by Acad8; Rhea 31096)
32. Methacrylyl-CoA is converted to 3-Hydroxyiso-butyryl-CoA (catalysed by Echs1; Rhea 31176)
33. 3-Hydroxyiso-butyryl-CoA leads to Methacrylic acid conjugates: (S-2-carboxypropylcysteine, S-2-carboxypropylcysteamine)
34. 3-Hydroxyiso-butyryl-CoA leads to (3-Hydroxyisobutyrylcarnitine, 2-Hydroxyisovalerate)
35. 3-Hydroxyiso-butyryl-CoA is converted to 3-Hydroxyisobutyrate + 3-Hydroxyisobutyryl-CoA decylase deficency (catalysed by Hibch; Rhea 31252)
36. 3-Hydroxyisobutyrate leads to (3-Hydroxyisobutyrate, 2-Hydroxyisovalerate, 3-Hydroxyisobutyrylcarnitine)
37. 3-Hydroxyisobutyrate is converted to Methylmalonate semialdehyde (catalysed by Hibadh; linked disease: 3-Hydroxyisobutyrate dehydrogenase deficiency; Rhea 31276)
38. Methylmalonate semialdehyde leads to (3-Aminoisobutyric acid, 3-Hydroxyisobutyrate, 3-Hydroxypropionic acid, Ethylmalonic acid, Beta-alanine)
39. Methylmalonate semialdehyde is converted to Propionyl-CoA (catalysed by Aldh6a1; linked disease: Methylmalonate semialdehyde dehydrogenase deficiency; Rhea 31048)
40. Propionyl-CoA leads to (3-Hydroxypropionate, Propionylglycine, Tiglylglycine, Propionylcarnitine, R,S-Methylcitrate)
41. Propionyl-CoA is converted to Methylmalonyl-CoA (catalysed by Pccb:Pcca complex; linked disease: Propionic acidemia; Rhea 23721; Reaction confirmed by UniProt linked to Rhea)
42. Methylmalonyl-CoA leads to (Methylmalonate, R,S-Methylcitrate, 3-Hydroxypropionate, Propionylcarnitine, Methylmalonylcarnitine)
43. Methylmalonyl-CoA is converted to Succinyl-CoA (catalysed by Mmut; linked disease: Methylmalonic acidemia; Rhea 22889)
44. (Methylmalonate, Malonate) leads to (Malonic acid, Methylmalonic acid, Malonylcarnitine) (dashed line)
45. Methylmalonate is converted to Methylmalonyl-CoA + Combined MMA and MA (catalysed by Acsf3; Rhea 17347)
46. Malonate is converted to Malonyl-CoA + Combined MMA and MA (catalysed by Acsf3; Rhea 32140)
47. Malonyl-CoA is converted to Acetyl-CoA (catalysed by Mlycd; linked disease: Malonic aciduria)
48. Malonyl-CoA leads to (Malonic acid, Ethylmalonic acid, Methylmalonic acid, Malonylcarnitine)
49. Ketone Bodies leads to [Ketone body synthesis]
50. Ketone Bodies leads to [Ketolysis]

Members (24): Pccb, Bckdha, Bcat1, Dbt, Auh, Mccc1, Ivd, Mlycd, Acsf3, Hsd17b10, Hmgcll1, Acadsb, Acat1, Dld, Hibch, Echs1, Acad8, Pcca, Aldh6a1, Hibadh, Mmut, Bckdhb, Mccc2, Bcat2

Compounds: Methylmalonate (CHEBI:17453), alloisoleucine (CHEBI:43433), Biotin (CHEBI:15956), 3-Methylcrotonyl-CoA (CHEBI:57344), 3-Hydroxybutyrate (CHEBI:37054), 2-Oxoisovalerate (CHEBI:11851), Isobutyrylcarnitine (CHEBI:73017), 3-Hydroxy-3-methylglutaryl-CoA (CHEBI:43074), Isoleucine (CHEBI:24898), 3-Hydroxyisobutyrate (CHEBI:62638), Malonic acid (CHEBI:30794), L-Valine (CHEBI:57762), Isobutyrylglycine (CHEBI:70979), 2-Hydroxyisovalerate (CHEBI:64669), S-2-carboxypropylcysteine (PubChem-compound 129651610), Malonate (CHEBI:15792), Methylmalonyl-CoA (CHEBI:57327), 3-Hydroxyisobutyrylcarnitine (PubChem-compound 129692225), Acetoacetate (CHEBI:13705), 2-Methylaceto-acetyl-CoA (CHEBI:57335), 2-Methyl-3-hydroxy-butyryl-CoA (CHEBI:165613), Valine (CHEBI:27266), Tiglyl-CoA (CHEBI:15478), L-Isoleucine (CHEBI:17191), 2-Methylbutyryl-CoA (CHEBI:57336), 2-Oxo-3-methylvalerate (CHEBI:28654), L-Leucine (CHEBI:15603), Acetyl-CoA (CHEBI:57288), 2-Oxoisocaproate (CHEBI:17865), S-2-carboxypropylcysteamine (CHEBI:184285), Malonyl-CoA (CHEBI:15531), Isovaleryl-CoA (CHEBI:57345), Methacrylyl-CoA (CHEBI:62500), Isobutyryl-CoA (CHEBI:15479), 2-Oxo-isovalerate (CHEBI:11851), Succinyl-CoA (CHEBI:57292), Propionyl-CoA (CHEBI:57392), Methylmalonate semialdehyde (CHEBI:62413), 3-Hydroxyiso-butyryl-CoA (CHEBI:62611), 2-Hydroxyisocaproate (CHEBI:133577), 3-Hydroxyisovalerate (CHEBI:82957), Leucine (CHEBI:25017), Isovalerylglycine (CHEBI:70984), Isovaleryglucuronide (PubChem-compound 137383), Isovaleric acid (CHEBI:28484), 4-Hydroxyisovaleric acid (PubChem-compound 131760), Isovalerylcarnitine (CHEBI:73025), 3-Methylcrotonylglycine (CHEBI:68499), C5-Hydroxyacylcarnitine, 3-Methylglutaconate (CHEBI:133513), 3-Methylglutarylcarnitine (CHEBI:70857), 3-Methylglutarate (Chemspider 11781), 3-Hydroxy-3-methylglutarate (CHEBI:30920), 3-Hydroxyhexanoyl-carnitine (PubChem-compound 131770386), Ketone Bodies (CHEBI:73693), Ethylmalonic acid (CHEBI:741548), Methylmalonic acid (CHEBI:30860), Malonylcarnitine (CHEBI:73028), 2-Methylbutyrylcarnitine (CHEBI:73026), 2-Hydroxy-3-methylvalerate (PubChem-compound 10796774), 2-Methylbutyrylglycine (CHEBI:86366), 2-Ethylhydracrylic acid (CHEBI:82956), Tiglylglycine (CHEBI:73018), Tiglylgycine (CHEBI:73018), 2-Methylacetoacetic acid (CHEBI:37079), 2-Methyl-3-hydroxybutyrate (CHEBI:78554), Tiglylcarnitine (CHEBI:71179), Tiglycarnitine (CHEBI:71179), 2-Methyl-3-hydroxybutyryl-carnitine (PubChem-compound 129663780), 2-Methyl-3-hydroxy-butyrylcarnitine (PubChem-compound 129663780), 3-Aminoisobutyric acid (CHEBI:27389), 3-Hydroxypropionic acid (CHEBI:33404), Beta-alanine (CHEBI:16958), 3-Hydroxypropionate (CHEBI:16510), Propionylglycine (CHEBI:89836), Propionylcarnitine (CHEBI:28867), R,S-Methylcitrate (CHEBI:10860), Methylmalonylcarnitine (CHEBI:73031), 3-Methyl-glutaconyl-CoA (CHEBI:57346)

Linked pathways: Ketolysis; Ketone body synthesis
Notes on components:
- alloisoleucine: Connection of this metabolite to pathway is unclear, figure in book links this to the protein?)
- alloisoleucine: Assumed to be the L-form, according to [https://en.wikipedia.org/wiki/Isoleucine] Table with isomers, where the synonym of L-alloisoleucine is alloisoleucine.
- Bckdha {TPP}: E1 uses thiamine pyrophosphate (TPP) as a catalytic cofactor.
- Biotin: "alpha subunit is covalently bound to biotin, which is essential for the ATP-dependent carboxylation". Source: [https://en.wikipedia.org/wiki/Methylcrotonyl-CoA_carboxylase#Protein]
- Auh: AKA Methylglutaconyl-CoA hydratase
- Mccc1: "alpha subunit is covalently bound to biotin, which is essential for the ATP-dependent carboxylation". Source: [https://en.wikipedia.org/wiki/Methylcrotonyl-CoA_carboxylase#Protein]
- 2-Hydroxyisovalerate: aka 2-hydroxy-3-methylbutyrate
- S-2-carboxypropylcysteine: AKA S-2-carboxypropyl-cysteine; annotated based on closest match in PubChem compound (carboxypropyl-cysteine, which doesn't specifiy the location and orientation of the carboxypropyl group).
- 3-Hydroxyisobutyrylcarnitine: aka 3-Hydroxyisobutyryl-carnitine
- 2-Methylaceto-acetyl-CoA: AKA 2-methyl-3-oxobutanoyl-CoA
- Tiglyl-CoA: AKA 2-methylcrotonoyl-CoA
- 2-Methylbutyryl-CoA: AKA 2-methylbutanoyl-CoA
- 2-Oxo-3-methylvalerate: AKA 3-methyl-2-oxovalerate, a Branched-chain-keto acid (BCKA)
- Acadsb: MBD is abbreviation for disorder, not for the protein/gene
- Malonyl-CoA: Potentially interesting Rhea ID: https://www.rhea-db.org/rhea/18817 , for reaction with malonate and Acetyl-CoA, however no directionality known.
- Acat1: AKA ACAT1, confirmed with disorder Table from book and link to UniProt from Rhea
- Echs1: aka ECHS1, protein confirmed by Rhea and UniProt
- Methacrylyl-CoA: AKA (2E)-2-methylpropenoyl-CoA (Rhea match)
- Propionyl-CoA: AKA propanoyl-CoA in Rhea
- 3-Hydroxyisobutyrate: AKA (S)-3-hydroxy-2-methylpropanoate in Rhea
- Mmut: AKA MMUT, confired by Rhea linking to UniProt and Table in book on disorders.
- C5-Hydroxyacylcarnitine: AKA C5-OH Acylcarnitine ; no ID found in Pubchem, ChEBI, HMDB. Metabolite is considered a biomarker for several IMDs, see https://dshs.texas.gov/newborn/pdf/ACT-ElevatedC5-OH.pdf for details
- 2-Hydroxy-3-methylvalerate: aka 2-hydroxy-3-methylpentanoic acid
- 2-Methylbutyrylglycine: AKA N-(2-methylbutanoyl)glycine
- 2-Methyl-3-hydroxybutyryl-carnitine: aka 2-Methyl-3-hydroxybutyrylcarnitine, 2-Methyl-3-hydroxy-butyrylcarnitine, 2-Methyl-3-hydroxy-butyryl-carnitine, 2-Methyl-3-hydroxybutyryl-carnitine, 2-Methyl-3-hydroxybutyryl carnitine
- 2-Methyl-3-hydroxy-butyrylcarnitine: aka 2-Methyl-3-hydroxybutyrylcarnitine, 2-Methyl-3-hydroxy-butyrylcarnitine, 2-Methyl-3-hydroxy-butyryl-carnitine, 2-Methyl-3-hydroxybutyryl-carnitine, 2-Methyl-3-hydroxybutyryl carnitine
- R,S-Methylcitrate: aka (2R,3S)-2-methylcitrate(3−)
- Bckdhb {TPP}: E1 uses thiamine pyrophosphate (TPP) as a catalytic cofactor.
Literature for components:
- Auh: PMID 12467702
- Mccc1: PMID 17360195
- Mccc2: PMID 17360195
References:
- Agnihotri G et al. (2003) Enoyl-CoA hydratase. reaction, mechanism, and inhibition. Bioorg Med Chem. PMID 12467702
- Chu CH et al. (2007) Expression, purification, characterization of human 3-methylcrotonyl-CoA carboxylase (MCCC). Protein Expr Purif. PMID 17360195
- Blau N et al. (2014) Physician's Guidee to the Diagnosis, Treatment, and Follow-Up of Inherited Metabolic Diseases Springer ISBN 3642403360. ISBN 3642403360